A KEGG organism pathway
Organism: Dermabacter hominis (Prokaryotes > Bacteria > Actinomycetota > Dermabacter)
Projected from a reference pathway through KEGG orthologs, so not all of it need apply to this organism.

Reaction sequence 1 (genes listed for only part of it)
1. L-Aspartate => 4-Phospho-L-aspartate. ATP + L-Aspartate <=> ADP + 4-Phospho-L-aspartate (R00480, EC 2.7.2.4). Catalysed by aspartate kinase: CYJ49_004680.
2. 4-Phospho-L-aspartate => L-Aspartate 4-semialdehyde. L-Aspartate 4-semialdehyde + Orthophosphate + NADP+ <=> 4-Phospho-L-aspartate + NADPH + H+ (R02291, EC 1.2.1.11). Catalysed by aspartate-semialdehyde dehydrogenase: CYJ49_004675.
3. L-Aspartate 4-semialdehyde <=> L-Homoserine. Reaction R01773 or R01775. No gene is listed for this step.
4. L-Homoserine <=> O-Succinyl-L-homoserine. Reaction R01777. No gene is listed for this step.
5. O-Succinyl-L-homoserine => L-Cystathionine. Reaction R03260. No gene is listed for this step.
6. From the product of step 3: L-Homoserine => O-Phospho-L-homoserine. ATP + L-Homoserine <=> ADP + O-Phospho-L-homoserine (R01771, EC 2.7.1.39). Catalysed by homoserine kinase: thrB (CYJ49_009690).
7. O-Phospho-L-homoserine => L-Cystathionine. Reaction R13363. No gene is listed for this step.
8. L-Cystathionine => L-Homocysteine. L-Cystathionine + H2O <=> L-Homocysteine + Ammonia + Pyruvate (R01286, EC 4.4.1.13). Catalysed by cysteine-S-conjugate beta-lyase: CYJ49_002145; cysteine-S-conjugate beta-lyase: CYJ49_006710.
9. L-Homocysteine => L-Methionine. 5-Methyltetrahydropteroyltri-L-glutamate + L-Homocysteine <=> Tetrahydropteroyltri-L-glutamate + L-Methionine (R04405, EC 2.1.1.14). Catalysed by 5-methyltetrahydropteroyltriglutamate--homocysteine methyltransferase: CYJ49_001995, CYJ49_009300.

Reaction sequence 2 (genes listed for only part of it)
1. L-Methionine => S-Adenosyl-L-methionine. Orthophosphate + Diphosphate + S-Adenosyl-L-methionine <=> ATP + L-Methionine + H2O (R00177, EC 2.5.1.6). Catalysed by S-adenosylmethionine synthetase: metK (CYJ49_000325).
2. S-Adenosyl-L-methionine => S-Adenosyl-L-homocysteine. Reaction R10404. No gene is listed for this step.
3. S-Adenosyl-L-homocysteine => S-Ribosyl-L-homocysteine. S-Adenosyl-L-homocysteine + H2O <=> S-Ribosyl-L-homocysteine + Adenine (R00194, EC 3.2.2.9). Catalysed by adenosylhomocysteine nucleosidase: mtnN (CYJ49_006755).
4. S-Ribosyl-L-homocysteine => L-Homocysteine. S-Ribosyl-L-homocysteine <=> (S)-4,5-Dihydroxypentane-2,3-dione + L-Homocysteine (R01291, EC 4.4.1.21). Catalysed by S-ribosylhomocysteine lyase: CYJ49_001665.
5. L-Homocysteine => L-Cystathionine. Reaction R10305. No gene is listed for this step.
6. L-Cystathionine <=> L-Cysteine. Reaction R01001. No gene is listed for this step.

Further reactions
* 5'-Methylthioadenosine => 5-Methylthio-D-ribose. 5'-Methylthioadenosine + H2O <=> Adenine + 5-Methylthio-D-ribose (R01401, EC 3.2.2.9). Catalysed by adenosylhomocysteine nucleosidase: mtnN.
* 5'-Methylthioadenosine => S-Methyl-5-thio-D-ribose 1-phosphate. 5'-Methylthioadenosine + Orthophosphate <=> Adenine + S-Methyl-5-thio-D-ribose 1-phosphate (R01402, EC 2.4.2.28). Catalysed by purine-nucleoside/S-methyl-5'-thioadenosine phosphorylase / adenosine deaminase: pgeF (CYJ49_008665).
* 2-Oxobutanoate <=> (S)-2-Aminobutanoate. (S)-2-Aminobutanoate + 2-Oxoglutarate <=> 2-Oxobutanoate + L-Glutamate (R10991, EC 2.6.1.42). Catalysed by branched-chain amino acid aminotransferase: CYJ49_009940.
* L-Cysteine <=> Pyruvate. L-Cysteine + H2O <=> Hydrogen sulfide + Pyruvate + Ammonia (R00782, EC 4.4.1.13). Catalysed by cysteine-S-conjugate beta-lyase: CYJ49_002145; cysteine-S-conjugate beta-lyase: CYJ49_006710.
* 3-Sulfino-L-alanine => 3-Sulfinylpyruvate. 3-Sulfino-L-alanine + 2-Oxoglutarate <=> 3-Sulfinylpyruvate + L-Glutamate (R02619, EC 2.6.1.1). Catalysed by aspartate aminotransferase: CYJ49_003500.
* Mercaptopyruvate => 3-Mercaptolactate. 3-Mercaptolactate + NAD+ <=> Mercaptopyruvate + NADH + H+ (R03104, EC 1.1.1.27). Catalysed by L-lactate dehydrogenase: CYJ49_001400.
* Mercaptopyruvate => Pyruvate. Mercaptopyruvate + Thioredoxin <=> Hydrogen sulfide + Pyruvate + Thioredoxin disulfide (R03105, EC 2.8.1.2). Catalysed by thiosulfate/3-mercaptopyruvate sulfurtransferase: CYJ49_006740.
* L-Cysteine <=> Mercaptopyruvate. L-Cysteine + 2-Oxoglutarate <=> Mercaptopyruvate + Glutamate (R00896, EC 2.6.1.1). Catalysed by aspartate aminotransferase: CYJ49_003500.
* L-Cysteate <=> 3-Sulfopyruvate. L-Cysteate + 2-Oxoglutarate <=> 3-Sulfopyruvate + L-Glutamate (R02433, EC 2.6.1.1). Catalysed by aspartate aminotransferase: CYJ49_003500.
* L-Cystine => Thiocysteine. L-Cystine + H2O <=> Pyruvate + Ammonia + Thiocysteine (R02408, EC 4.4.1.13). Catalysed by cysteine-S-conjugate beta-lyase: CYJ49_002145; cysteine-S-conjugate beta-lyase: CYJ49_006710.
* L-Serine => Dehydroalanine. L-Serine <=> Dehydroalanine + H2O (R00590, EC 4.3.1.17). Catalysed by L-serine dehydratase: CYJ49_001915.

Name of this pathway: Cysteine and methionine metabolism - Dermabacter hominis
KEGG pathway dhm00270
Class: Metabolism > Amino acid metabolism
